# Ubiquinone and other terpenoid-quinone biosynthesis - Telopea speciosissima (New South Wales waratah)
KEGG pathway tss00130
Organism: Telopea speciosissima (New South Wales waratah) (Eukaryotes > Plants > Eudicots > Protea family)
Genes are placed on KEGG's reference pathway by orthology. The organism may not use every step.
Class: Metabolism > Metabolism of cofactors and vitamins

Tocopherol/tocotorienol biosynthesis, homogentisate + phytyl/geranylgeranyl-PP => tocopherol/tocotorienol (module M00112, complete in this genome):
(1) Phytyl diphosphate + Homogentisate => 2-Methyl-6-phytylquinol. Phytyl diphosphate + Homogentisate <=> 2-Methyl-6-phytylquinol + Diphosphate + CO2 (R07500, EC 2.5.1.115). Catalysed by homogentisate phytyltransferase / homogentisate geranylgeranyltransferase: 122649845, 122654634, 122657820, 122659397, 122661786.
(2) 2-Methyl-6-phytylquinol => 2,3-Dimethyl-5-phytylquinol. 2-Methyl-6-phytylquinol + S-Adenosyl-L-methionine <=> 2,3-Dimethyl-5-phytylquinol + S-Adenosyl-L-homocysteine (R07501, EC 2.1.1.295). Catalysed by MPBQ/MSBQ methyltransferase: 122644257, 122671792, 122671811, 122671822, 122671833.
(3) 2,3-Dimethyl-5-phytylquinol <=> gamma-Tocopherol (R07502, EC 5.5.1.24). Catalysed by tocopherol cyclase: 122654166.
(4) gamma-Tocopherol => alpha-Tocopherol. S-Adenosyl-L-methionine + gamma-Tocopherol <=> S-Adenosyl-L-homocysteine + alpha-Tocopherol (R07236, EC 2.1.1.95). Catalysed by tocopherol O-methyltransferase: 122646314.
(5) From the product of step 1: 2-Methyl-6-phytylquinol <=> delta-Tocopherol (R07503, EC 5.5.1.24). Catalysed by tocopherol cyclase: 122654166.
(6) delta-Tocopherol => beta-Tocopherol. delta-Tocopherol + S-Adenosyl-L-methionine <=> beta-Tocopherol + S-Adenosyl-L-homocysteine (R07504, EC 2.1.1.95). Catalysed by tocopherol O-methyltransferase: 122646314.
(7) From the substrate of step 1: Geranylgeranyl diphosphate + Homogentisate => 6-Geranylgeranyl-2-methylbenzene-1,4-diol. Geranylgeranyl diphosphate + Homogentisate <=> Diphosphate + 6-Geranylgeranyl-2-methylbenzene-1,4-diol + CO2 (R10708, EC 2.5.1.116). Catalysed by homogentisate phytyltransferase / homogentisate geranylgeranyltransferase: 122649845, 122654634, 122657820, 122659397, 122661786.
(8) 6-Geranylgeranyl-2-methylbenzene-1,4-diol => 6-Geranylgeranyl-2,3-dimethylbenzene-1,4-diol. S-Adenosyl-L-methionine + 6-Geranylgeranyl-2-methylbenzene-1,4-diol <=> S-Adenosyl-L-homocysteine + 6-Geranylgeranyl-2,3-dimethylbenzene-1,4-diol (R10710, EC 2.1.1.295). Catalysed by MPBQ/MSBQ methyltransferase: 122644257, 122671792, 122671811, 122671822, 122671833.
(9) 6-Geranylgeranyl-2,3-dimethylbenzene-1,4-diol => gamma-Tocotrienol. gamma-Tocotrienol <=> 6-Geranylgeranyl-2,3-dimethylbenzene-1,4-diol (R10624, EC 5.5.1.24). Catalysed by tocopherol cyclase: 122654166.
(10) gamma-Tocotrienol => alpha-Tocotrienol. S-Adenosyl-L-methionine + gamma-Tocotrienol <=> S-Adenosyl-L-homocysteine + alpha-Tocotrienol (R10491, EC 2.1.1.95). Catalysed by tocopherol O-methyltransferase: 122646314.
(11) From the product of step 7: 6-Geranylgeranyl-2-methylbenzene-1,4-diol => delta-Tocotrienol. delta-Tocotrienol <=> 6-Geranylgeranyl-2-methylbenzene-1,4-diol (R10623, EC 5.5.1.24). Catalysed by tocopherol cyclase: 122654166.
(12) delta-Tocotrienol => beta-Tocotrienol. S-Adenosyl-L-methionine + delta-Tocotrienol <=> S-Adenosyl-L-homocysteine + beta-Tocotrienol (R10492, EC 2.1.1.95). Catalysed by tocopherol O-methyltransferase: 122646314.

Phylloquinone biosynthesis, chorismate (+ phytyl-PP) => phylloquinol (module M00932, complete in this genome):
(1) Chorismate <=> Isochorismate (R01717, EC 5.4.4.2). Catalysed by menaquinone-specific isochorismate synthase: 122656807; isochorismate synthase / 2-succinyl-5-enolpyruvyl-6-hydroxy-3-cyclohexene-1-carboxylate synthase / 2-succinyl-6-hydroxy-2,4-cyclohexadiene-1-carboxylate synthase / o-succinylbenzoate synthase: 122664179.
(2) Isochorismate => 2-Succinyl-5-enolpyruvyl-6-hydroxy-3-cyclohexene-1-carboxylate. Isochorismate + 2-Oxoglutarate <=> 2-Succinyl-5-enolpyruvyl-6-hydroxy-3-cyclohexene-1-carboxylate + CO2 (R08165, EC 2.2.1.9). Catalysed by isochorismate synthase / 2-succinyl-5-enolpyruvyl-6-hydroxy-3-cyclohexene-1-carboxylate synthase / 2-succinyl-6-hydroxy-2,4-cyclohexadiene-1-carboxylate synthase / o-succinylbenzoate synthase: 122664179.
(3) 2-Succinyl-5-enolpyruvyl-6-hydroxy-3-cyclohexene-1-carboxylate => (1R,6R)-6-Hydroxy-2-succinylcyclohexa-2,4-diene-1-carboxylate. 2-Succinyl-5-enolpyruvyl-6-hydroxy-3-cyclohexene-1-carboxylate <=> (1R,6R)-6-Hydroxy-2-succinylcyclohexa-2,4-diene-1-carboxylate + Pyruvate (R08166, EC 4.2.99.20). Catalysed by isochorismate synthase / 2-succinyl-5-enolpyruvyl-6-hydroxy-3-cyclohexene-1-carboxylate synthase / 2-succinyl-6-hydroxy-2,4-cyclohexadiene-1-carboxylate synthase / o-succinylbenzoate synthase: 122664179.
(4) (1R,6R)-6-Hydroxy-2-succinylcyclohexa-2,4-diene-1-carboxylate => 2-Succinylbenzoate. 2-Succinylbenzoate + H2O <=> (1R,6R)-6-Hydroxy-2-succinylcyclohexa-2,4-diene-1-carboxylate (R04031, EC 4.2.1.113). Catalysed by isochorismate synthase / 2-succinyl-5-enolpyruvyl-6-hydroxy-3-cyclohexene-1-carboxylate synthase / 2-succinyl-6-hydroxy-2,4-cyclohexadiene-1-carboxylate synthase / o-succinylbenzoate synthase: 122664179.
(5) 2-Succinylbenzoate => 2-Succinylbenzoyl-CoA. ATP + 2-Succinylbenzoate + CoA <=> AMP + Diphosphate + 2-Succinylbenzoyl-CoA (R04030, EC 6.2.1.26). Catalysed by o-succinylbenzoate---CoA ligase: 122651762.
(6) 2-Succinylbenzoyl-CoA <=> 1,4-Dihydroxy-2-naphthoyl-CoA. 2-Succinylbenzoyl-CoA <=> 1,4-Dihydroxy-2-naphthoyl-CoA + H2O (R07263, EC 4.1.3.36). Catalysed by naphthoate synthase: 122652105.
(7) 1,4-Dihydroxy-2-naphthoyl-CoA => 1,4-Dihydroxy-2-naphthoate. 1,4-Dihydroxy-2-naphthoyl-CoA + H2O <=> 1,4-Dihydroxy-2-naphthoate + CoA (R07262, EC 3.1.2.28). Catalysed by 1,4-dihydroxy-2-naphthoyl-CoA hydrolase: 122654283, 122658875, 122668669, 122671771.
(8) 1,4-Dihydroxy-2-naphthoate => 2-Carboxy-1,4-naphthoquinone. Reaction R12254. No gene is listed for this step.
(9) 2-Carboxy-1,4-naphthoquinone + Phytyl diphosphate => 2-Phytyl-1,4-naphthoquinone. Phytyl diphosphate + 2-Carboxy-1,4-naphthoquinone <=> 2-Phytyl-1,4-naphthoquinone + Diphosphate + CO2 (R12255, EC 2.5.1.130). Catalysed by 2-carboxy-1,4-naphthoquinone phytyltransferase: 122650365.
(10) 2-Phytyl-1,4-naphthoquinone => Demethylphylloquinol. 2-Phytyl-1,4-naphthoquinone + NADPH + H+ <=> Demethylphylloquinol + NADP+ (R11061, EC 1.6.5.12). Catalysed by demethylphylloquinone reductase: 122666642, 122668851.
(11) Demethylphylloquinol => Phylloquinol. Demethylphylloquinol + S-Adenosyl-L-methionine <=> Phylloquinol + S-Adenosyl-L-homocysteine (R04994, EC 2.1.1.329). Catalysed by demethylphylloquinol methyltransferase: 122655970, 122670900.

Plastoquinone biosynthesis, homogentisate + solanesyl-PP => plastoquinol (module M00933, complete in this genome):
(1) Homogentisate + all-trans-Nonaprenyl diphosphate => 2-Methyl-6-solanyl-1,4-benzoquinol. Homogentisate + all-trans-Nonaprenyl diphosphate <=> 2-Methyl-6-solanyl-1,4-benzoquinol + Diphosphate + CO2 (R08782, EC 2.5.1.117). Catalysed by homogentisate solanesyltransferase: 122642920.
(2) 2-Methyl-6-solanyl-1,4-benzoquinol => Plastoquinol-9. S-Adenosyl-L-methionine + 2-Methyl-6-solanyl-1,4-benzoquinol <=> S-Adenosyl-L-homocysteine + Plastoquinol-9 (R10709, EC 2.1.1.295). Catalysed by MPBQ/MSBQ methyltransferase: 122644257, 122671792, 122671811, 122671822, 122671833.

Ubiquinone biosynthesis, eukaryotes, 4-hydroxybenzoate + polyprenyl-PP => ubiquinone (module M00128, partly present):
(1) 4-Hydroxybenzoate + all-trans-Polyprenyl diphosphate => 4-Hydroxy-3-polyprenylbenzoate. all-trans-Polyprenyl diphosphate + 4-Hydroxybenzoate <=> 4-Hydroxy-3-polyprenylbenzoate + Diphosphate (R05000, EC 2.5.1.39). Catalysed by 4-hydroxybenzoate polyprenyltransferase: 122652979.
(2) 4-Hydroxy-3-polyprenylbenzoate => 3,4-Dihydroxy-5-polyprenylbenzoate. 4-Hydroxy-3-polyprenylbenzoate + 2 Reduced [2Fe-2S] ferredoxin + Oxygen + 2 H+ <=> 3,4-Dihydroxy-5-polyprenylbenzoate + 2 Oxidized [2Fe-2S] ferredoxin + H2O (R08770, EC 1.14.15.45). Catalysed by 4-hydroxy-3-polyprenylbenzoate 5-hydroxylase / 2-methoxy-6-polyprenylphenol 4-hydroxylase: 122667619.
(3) 3,4-Dihydroxy-5-polyprenylbenzoate => 3-Methoxy-4-hydroxy-5-polyprenylbenzoate. 3,4-Dihydroxy-5-polyprenylbenzoate + S-Adenosyl-L-methionine <=> 3-Methoxy-4-hydroxy-5-polyprenylbenzoate + S-Adenosyl-L-homocysteine (R08771, EC 2.1.1.114). Catalysed by polyprenyldihydroxybenzoate methyltransferase / 3-demethylubiquinol 3-O-methyltransferase: 122650342, 122650995.
(4) 3-Methoxy-4-hydroxy-5-polyprenylbenzoate => 2-Polyprenyl-6-methoxyphenol. 3-Methoxy-4-hydroxy-5-polyprenylbenzoate <=> 2-Polyprenyl-6-methoxyphenol + CO2 (R08772, EC 4.1.1.130). Catalysed by 4-hydroxy-3-methoxy-5-polyprenylbenzoate decarboxylase: 122638322, 122656128.
(5) 2-Polyprenyl-6-methoxyphenol => 2-Methoxy-6-all-trans-polyprenyl-1,4-benzoquinol. 2-Polyprenyl-6-methoxyphenol + 2 Reduced [2Fe-2S] ferredoxin + Oxygen + 2 H+ <=> 2-Methoxy-6-all-trans-polyprenyl-1,4-benzoquinol + 2 Oxidized [2Fe-2S] ferredoxin + H2O (R13426, EC 1.14.15.46). Catalysed by 4-hydroxy-3-polyprenylbenzoate 5-hydroxylase / 2-methoxy-6-polyprenylphenol 4-hydroxylase: 122667619.
(6) 2-Methoxy-6-all-trans-polyprenyl-1,4-benzoquinol => 5-Methoxy-2-methyl-3-(all-trans-polyprenyl)benzene-1,4-diol. S-Adenosyl-L-methionine + 2-Methoxy-6-all-trans-polyprenyl-1,4-benzoquinol <=> S-Adenosyl-L-homocysteine + 5-Methoxy-2-methyl-3-(all-trans-polyprenyl)benzene-1,4-diol (R09737, EC 2.1.1.201). Catalysed by 2-methoxy-6-polyprenyl-1,4-benzoquinol methylase: 122656816.
(7) 5-Methoxy-2-methyl-3-(all-trans-polyprenyl)benzene-1,4-diol <=> 2-Polyprenyl-3-methyl-6-methoxy-1,4-benzoquinone. Reaction R13456. No gene is listed for this step.
(8) 2-Polyprenyl-3-methyl-6-methoxy-1,4-benzoquinone => 2-Polyprenyl-3-methyl-5-hydroxy-6-methoxy-1,4-benzoquinone. Reaction R13408. No gene is listed for this step.
(9) 2-Polyprenyl-3-methyl-5-hydroxy-6-methoxy-1,4-benzoquinone <=> Ubiquinone. 2-Polyprenyl-3-methyl-5-hydroxy-6-methoxy-1,4-benzoquinone + S-Adenosyl-L-methionine <=> Ubiquinone + S-Adenosyl-L-homocysteine (R08781, EC 2.1.1.64). Catalysed by polyprenyldihydroxybenzoate methyltransferase / 3-demethylubiquinol 3-O-methyltransferase: 122650342, 122650995.

Further reactions:
Phylloquinone => Phylloquinol. Phylloquinone + NADH + H+ <=> Phylloquinol + NAD+ (R03816, EC 1.6.5.2). Catalysed by NAD(P)H dehydrogenase (quinone): 122640849, 122644096, 122652863, 122659842, 122661990.
Menaquinone => Menaquinol. Menaquinone + H+ + NADH <=> Menaquinol + NAD+ (R02964, EC 1.6.5.2). Catalysed by NAD(P)H dehydrogenase (quinone): 122640849, 122644096, 122652863, 122659842, 122661990.
L-Tyrosine => 3-(4-Hydroxyphenyl)pyruvate. L-Tyrosine + 2-Oxoglutarate <=> 3-(4-Hydroxyphenyl)pyruvate + L-Glutamate (R00734, EC 2.6.1.5). Catalysed by tyrosine aminotransferase: 122640844, 122651932, 122651933, 122651934, 122651936.
3-(4-Hydroxyphenyl)pyruvate => Homogentisate. 3-(4-Hydroxyphenyl)pyruvate + Oxygen <=> Homogentisate + CO2 (R02521, EC 1.13.11.27). Catalysed by 4-hydroxyphenylpyruvate dioxygenase: 122640097.
3-(4-Hydroxyphenyl)pyruvate => (R)-3-(4-Hydroxyphenyl)lactate. (R)-3-(4-Hydroxyphenyl)lactate + NAD+ <=> 3-(4-Hydroxyphenyl)pyruvate + NADH + H+ (R03337, EC 1.1.1.237). Catalysed by hydroxyphenylpyruvate reductase: 122653576, 122666837, 122667233.
4-Coumarate => p-Coumaroyl-CoA. ATP + 4-Coumarate + CoA <=> AMP + Diphosphate + p-Coumaroyl-CoA (R01616, EC 6.2.1.12). Catalysed by 4-coumarate--CoA ligase: 122641504, 122645852, 122646311, 122650071, 122651472, 122656206, 122658228, 122665231, 122667868, 122667869, 122670107, 122670108, 122670109, 122671222, 122671223.
3-(4-Hydroxyphenyl)pyruvate => (R)-3-(4-Hydroxyphenyl)lactate. (R)-3-(4-Hydroxyphenyl)lactate + NADP+ <=> 3-(4-Hydroxyphenyl)pyruvate + NADPH + H+ (R03339, EC 1.1.1.237). Catalysed by hydroxyphenylpyruvate reductase: 122653576, 122666837, 122667233.
2-Hexaprenyl-3-methyl-5-hydroxy-6-methoxy-1,4-benzoquinone => Ubiquinone. 2-Hexaprenyl-3-methyl-5-hydroxy-6-methoxy-1,4-benzoquinone + S-Adenosyl-L-methionine <=> Ubiquinone-6 + S-Adenosyl-L-homocysteine (R02175, EC 2.1.1.64). Catalysed by polyprenyldihydroxybenzoate methyltransferase / 3-demethylubiquinol 3-O-methyltransferase: 122650342, 122650995.
trans-Cinnamate => 4-Coumarate. trans-Cinnamate + [Reduced NADPH---hemoprotein reductase] + Oxygen <=> 4-Coumarate + [Oxidized NADPH---hemoprotein reductase] + H2O (R02253, EC 1.14.14.91). Catalysed by trans-cinnamate 4-monooxygenase: 122654565, 122670761.
S-Adenosyl-L-methionine + 3-Demethylubiquinone-9 <=> S-Adenosyl-L-homocysteine + Ubiquinone-9 (R07235, EC 2.1.1.64). Catalysed by polyprenyldihydroxybenzoate methyltransferase / 3-demethylubiquinol 3-O-methyltransferase: 122650342, 122650995.
2-Polyprenyl-6-methoxyphenol + Oxygen <=> 2-Polyprenyl-6-methoxy-1,4-benzoquinone + H2O (R08773, EC 1.14.13.-). Catalysed by 4-hydroxy-3-polyprenylbenzoate 5-hydroxylase / 2-methoxy-6-polyprenylphenol 4-hydroxylase: 122667619.
2-Polyprenyl-6-methoxy-1,4-benzoquinone + S-Adenosyl-L-methionine <=> 2-Polyprenyl-3-methyl-6-methoxy-1,4-benzoquinone + S-Adenosyl-L-homocysteine (R08774). Catalysed by 2-methoxy-6-polyprenyl-1,4-benzoquinol methylase: 122656816.

Modules complete in this genome:
Tocopherol/tocotorienol biosynthesis, homogentisate + phytyl/geranylgeranyl-PP => tocopherol/tocotorienol (M00112)
Phylloquinone biosynthesis, chorismate (+ phytyl-PP) => phylloquinol (M00932)
Plastoquinone biosynthesis, homogentisate + solanesyl-PP => plastoquinol (M00933)
